ticlopidine pharmacokinetics pathway
Heterocephalus glaber, Rat Genome Database Pathway Ontology annotations

The pathway of processing - absorption, distribution, metabolism or elimination - of ticlopidine, a platelet aggregation inhibitor. Genetic variations can result in changes in the availability of the drug.

Identifier: PW:0001732
Parent terms: is a ticlopidine drug pathway
Evidence codes: ISO sequence orthology

Genes annotated directly (1):
- P2ry12 (purinergic receptor P2Y12): ISO from SMPDB
